Organism: Streptomyces griseus sub griseus NBRC 13350, genome GCF_000010605.1 (Actinomycetota); 8 of 13 orthologous groups of one pathway present.

- PanB, Ketopantoate hydroxymethyltransferase (COG0413; EC 2.1.2.11): SGR_RS26200 (WP_012381196.1, 306 aa)
  (6R)-5,10-methylene-5,6,7,8-tetrahydrofolate + 3-methyl-2-oxobutanoate + H2O = 2-dehydropantoate + (6S)-5,6,7,8-tetrahydrofolate
- PanD, Aspartate 1-decarboxylase (COG0853; EC 4.1.1.11): SGR_RS03725 (WP_003964661.1, 141 aa)
  L-aspartate + H(+) = beta-alanine + CO2
- GadA, Aspartate 1-decarboxylase (COG0076; EC 4.1.1.11): SGR_RS05905 (WP_012378382.1, 513 aa), SGR_RS20235 (WP_003968251.1, 475 aa), SGR_RS23650 (WP_012380835.1, 482 aa), SGR_RS27490 (WP_012381361.1, 482 aa)
  L-aspartate + H(+) = beta-alanine + CO2
- PanC, Pantothenate synthetase (pantoate--beta-alanine ligase, AMP-forming) (COG0414; EC 6.3.2.1): SGR_RS20395 (WP_012380363.1, 339 aa)
  (R)-pantoate + beta-alanine + ATP = (R)-pantothenate + AMP + diphosphate + H(+)
- CoaA, Pantothenate kinase (COG1072; EC 2.7.1.33): SGR_RS07020 (WP_012378530.1, 216 aa), SGR_RS13815 (WP_003966927.1, 331 aa)
  (R)-pantothenate + ATP = (R)-4'-phosphopantothenate + ADP + H(+)
- CoaBC, Phosphopantothenoylcysteine synthetase (COG0452; EC 4.1.1.36;EC 6.3.2.5): SGR_RS18900 (WP_003968001.1, 177 aa), SGR_RS30255 (WP_003970370.1, 414 aa), SGR_RS31795 (WP_003970679.1, 190 aa)
  N-[(R)-4-phosphopantothenoyl]-L-cysteine + H(+) = (R)-4'-phosphopantetheine + CO2; (R)-4'-phosphopantothenate + L-cysteine + CTP = N-[(R)-4-phosphopantothenoyl]-L-cysteine + CMP + diphosphate + H(+)
- CoaD, Phosphopantetheine adenylyltransferase (COG0669; EC 2.7.7.3): SGR_RS09380 (WP_007448181.1, 159 aa)
  (R)-4'-phosphopantetheine + ATP + H(+) = 3'-dephospho-CoA + diphosphate
- CoaE, Dephospho-CoA kinase (COG0237; EC 2.7.1.24): SGR_RS27615 (WP_012381375.1, 200 aa)
  3'-dephospho-CoA + ATP = ADP + CoA + H(+)
Not found in this genome: PanE (COG1893), aPPS (COG1701), PanK (COG5146), PoK (COG1829), CAB4 (COG1019)

Pathway or system: Pantothenate/CoA biosynthesis.
